# Cell wall organisation > sporopollenin > biosynthesis > transcriptional regulator (MS1)

Organism: Brassica rapa
Source: MapMan bin assignment (PLAZA 5.0)

Genes assigned to this bin (1):
- BraA10t43934Z

Identifier: 21.8.1.1
Parent bin: Cell wall organisation > sporopollenin > biosynthesis
